ABC transporters - Desulfosarcina variabilis
KEGG pathway dvr02010
Organism: Desulfosarcina variabilis (Prokaryotes > Bacteria > Thermodesulfobacteriota > Desulfosarcina)
Derived from the reference map by orthology, which does not show that the pathway is active here.
Only part of this genome's gene assignments is listed here.
Class: Environmental Information Processing > Membrane transport

[Interactions and regulation (reference wiring, genes placed by orthology)]
* Key: -> activation, -| inhibition, => induced expression, =| repressed expression, --- binding, -+- dissociation, ..> indirect effect, -/- lost interaction, ... state change.
* Orthophosphate is linked to Dvar_14820 [pstC] (relation type not given)
* Orthophosphoric monoester is linked to the complex of Dvar_80460 [phnC] + Dvar_80440 [phnE] (relation type not given)
* 4-Amino-5-hydroxymethyl-2-methylpyrimidine/N-Formyl-4-amino-5-aminomethyl-2-methylpyrimidine is linked to Dvar_42300 [thiX] (relation type not given)
* L-Glutamate/L-Aspartate is linked to Dvar_58420 [gltI] (relation type not given)
* Spermidine/Putrescine is linked to the complex of Dvar_47000 [potB] + Dvar_46980 [potD] (relation type not given)
* Betaine/Choline/L-Proline is linked to Dvar_52940 [proX]/Dvar_53410 [proX]/Dvar_73010 [proX] (relation type not given)
* L-Valine/L-Leucine/L-Isoleucine is linked to the complex of Dvar_40370 [livF] + Dvar_59590 [livH]/Dvar_65130 [livH] + Dvar_06980 [livK] group (Dvar_06980 [livK], Dvar_07000 [livK], Dvar_18580 [livK], Dvar_25550 [livK], Dvar_35280 [livK], Dvar_59480 [livK], Dvar_59580 [livK], Dvar_75970 [livK]) (relation type not given)
* Oligopeptide is linked to Dvar_60830 [oppF] (relation type not given)
* Dipeptide is linked to Dvar_73690 [dppD] (relation type not given)
* Glutathione is linked to Dvar_05230 [gsiD] (relation type not given)
* Phospholipid is linked to the complex of Dvar_49610 [mlaE] + Dvar_00240 [mlaC] (relation type not given)
* Adenosine/Inosine/Uridine is linked to the complex of Dvar_01150 [nupA] + Dvar_01160 [nupB] (relation type not given)
* Zinc cation is linked to Dvar_04840 [znuC] (relation type not given)
* AI-2/D-Ribose/D-Xylose is linked to Dvar_82680 [rbsB] (relation type not given)
* Cobalt ion is linked to Dvar_75090 [cbiO] (relation type not given)
* Nickel is linked to the complex of Dvar_75090 [cbiO] + Dvar_10150 [cbiK]/Dvar_64390 [cbiK] (relation type not given)
* Biotin is linked to Dvar_56350 [bioN] (relation type not given)
* D-Allose is linked to Dvar_76490 [alsB] (relation type not given)

[Genes]
* Dvar_40370: LivF3: high-affinity branched-chain amino acid transport ATP-binding protein [K01996]
* Dvar_59590: LivH5: high-affinity branched-chain amino acid transport system, permease protein [K01997]
* Dvar_65130: LivH6: predicted high-affinity branched-chain amino acid transport system, permease protein [K01997]
* Dvar_06980: extracellular ligand-binding receptor [K01999]
* Dvar_07000: putative amino acid ABC transporter, substrate-binding protein [K01999]
* Dvar_18580: extracellular ligand-binding receptor [K01999]
* Dvar_25550: putative ABC transporter, periplasmic binding protein [K01999]
* Dvar_35280: putative ABC transporter, substrate-binding protein [K01999]
* Dvar_59480: extracellular ligand-binding receptor [K01999]
* Dvar_59580: LivJ3: predicted Leu/Ile/Val-binding protein [K01999]
* Dvar_75970: branched-chain amino acid ABC transporter, periplasmic binding protein [K01999]
* Dvar_52940: ABC-type glycine betaine/proline transport system, periplasmic binding protein [K02002]
* Dvar_53410: ABC-type glycine betaine/proline transport system, periplasmic binding protein [K02002]
* Dvar_73010: ProX: glycine betaine/L-proline ABC transporter, periplasmic binding protein [K02002]
* Dvar_75090: CbiO: cobalt import ABC-binding protein [K02006]
* Dvar_14820: PstC3: phosphate transport system, permease protein [K02037]
* Dvar_80460: PhnC: phosphonate transport ATP-binding protein [K02041; EC 7.3.2.2]
* Dvar_80440: PhnE: predicted phosphonate transport system, permease protein [K02042]
* Dvar_49610: putative ABC transporter, permease protein [K02066]
* Dvar_00240: Ttg: toluene tolerance protein [K07323]
* Dvar_04840: zinc ABC transporter, ATPase subunit [K09817; EC 7.2.2.20]
* Dvar_58420: GltI: glutamate/aspartate ABC transpoter, periplasmic-binding protein [K10001]
* Dvar_10150: hypothetical protein [K10094]
* Dvar_64390: nickel transport complex protein, NikM subunit [K10094]
* Dvar_82680: periplasmic binding protein, LacI family [K10439]
* Dvar_76490: D-allose ABC transporter, periplasmic binding protein [K10549]
* Dvar_60830: oligopeptide/dipeptide ABC transporter, ATP-binding protein [K10823]
* Dvar_46980: PotD2: spermidine/putrescine ABC transporter, periplasmic binding protein [K11069]
* Dvar_47000: PotB2: spermidine/putrescine ABC transporter, permease protein [K11071]
* Dvar_05230: peptide ABC transporter, permease protein [K13891]
* Dvar_64050: putative ABC transporter, ATP-binding and permease protein [K14699; EC 7.-.-.-]
* Dvar_42300: nitrate/sulfonate/bicarbonate ABC transporter, permease protein [K15599]
* Dvar_73690: dipeptide transport system ATP-binding protein [K16202]
* Dvar_56350: CbiQ: cobalt transport protein [K16783]
* Dvar_73810: putative ABC transporter, ATP-binding/permease protein [K18889]
* Dvar_01160: putative ABC transporter, permease protein [K23535]
* Dvar_01150: putative ABC transporter, ATP-binding protein [K23537]
